A KEGG organism pathway
Organism: Fomitiporia mediterranea (Eukaryotes > Fungi > Basidiomycetes > Agaricomycetes)
The steps and any description are KEGG's general ones. This genome's genes are matched to them by orthology.

Reaction sequence 1
1) GDP-mannose => GDP-4-dehydro-6-deoxy-D-mannose. GDP-mannose <=> GDP-4-dehydro-6-deoxy-D-mannose + H2O (R00888, EC 4.2.1.47). Catalysed by GDPmannose 4,6-dehydratase: FOMMEDRAFT_109175.
2) GDP-4-dehydro-6-deoxy-D-mannose => GDP-L-fucose. GDP-L-fucose + NADP+ <=> GDP-4-dehydro-6-deoxy-D-mannose + NADPH + H+ (R05692, EC 1.1.1.271). Catalysed by GDP-L-fucose synthase: FOMMEDRAFT_78932.

Further reactions
* UDP-glucose => UDP-glucuronate. UDP-glucose + H2O + 2 NAD+ <=> UDP-glucuronate + 2 NADH + 2 H+ (R00286, EC 1.1.1.22). Catalysed by UDPglucose 6-dehydrogenase: FOMMEDRAFT_17672.
* D-Mannose 1-phosphate <=> GDP-mannose. GTP + D-Mannose 1-phosphate <=> Diphosphate + GDP-mannose (R00885, EC 2.7.7.13). Catalysed by mannose-1-phosphate guanylyltransferase: FOMMEDRAFT_73233, FOMMEDRAFT_87147.
* Ferricytochrome b5 => Ferrocytochrome b5. NADH + 2 Ferricytochrome b5 <=> NAD+ + 2 Ferrocytochrome b5 + H+ (R00100, EC 1.6.2.2). Catalysed by cytochrome-b5 reductase: FOMMEDRAFT_106647, FOMMEDRAFT_18903.
* D-Glucose 1-phosphate <=> UDP-glucose. UTP + D-Glucose 1-phosphate <=> Diphosphate + UDP-glucose (R00289, EC 2.7.7.9). Catalysed by UTP--glucose-1-phosphate uridylyltransferase: FOMMEDRAFT_156563.
* N-Acetyl-alpha-D-glucosamine 1-phosphate => UDP-N-acetyl-alpha-D-glucosamine. UTP + N-Acetyl-alpha-D-glucosamine 1-phosphate <=> Diphosphate + UDP-N-acetyl-alpha-D-glucosamine (R00416, EC 2.7.7.23). Catalysed by UDP-N-acetylglucosamine/UDP-N-acetylgalactosamine diphosphorylase: FOMMEDRAFT_31684.

Name of this pathway: O-Antigen nucleotide sugar biosynthesis - Fomitiporia mediterranea
KEGG pathway fme00541
Class: Metabolism > Glycan biosynthesis and metabolism

Modules complete in this genome
* GDP-L-Fuc biosynthesis, GDP-Man => GDP-L-Fuc (M01016)
